Organism: Homo sapiens
Evidence: text mining, prediction, high-throughput screens or automatic expansion of pathway diagrams; not curated as such by hand

Text-mined or predicted regulation:
- Transcription factors without a cited paper, each regulates transcription of [this gene product]: CTCF [PAZAR, DoRothEA confidence D]

Target: CT45A3
Identifier: Q8NHU0
Protein name: Cancer/testis antigen family 45 member A3